EMBL GEMs Zymomonas mobilis subsp pomaceae ATCC 29192: Glyoxylate Metabolism
Organism: Zymomonas mobilis subsp pomaceae ATCC 29192
3 reactions and 2 genes.
The model file names no subsystems; reactions are grouped by the subsystem or pathway that their identifiers have in BiGG, VMH, KEGG or MetaCyc, so a group may be only a fragment of its pathway.

1. Glycerate kinase, EC 2.7.1.31
   ATP + (R)-Glycerate => 3-Phospho-D-glycerate + ADP + H+  (cytosol)
   Genes: WP_013934693.1

2. Glycolate dehydrogenase (NAD), EC 1.1.1.79
   Glyoxylate + H+ + Nicotinamide adenine dinucleotide - reduced => Glycolate + Nicotinamide adenine dinucleotide  (cytosol)
   Genes: WP_013934337.1

3. Glycolate dehydrogenase (NADP), EC 1.1.1.79
   Glyoxylate + H+ + Nicotinamide adenine dinucleotide phosphate - reduced => Glycolate + Nicotinamide adenine dinucleotide phosphate  (cytosol)
   Genes: WP_013934337.1

Genes: WP_013934693.1, WP_013934337.1